L-proline biosynthesis in Methanosarcina thermophila TM-1

Class: Amino-acid biosynthesis. Proteins placed by automatic annotation (unreviewed entries).

Sub-pathway: L-glutamate 5-semialdehyde from L-glutamate
Step 1 of 2: glutamate 5-kinase (EC 2.7.2.11). Genes: proB (MSTHT_1437, A0A0E3NCA7)
  L-glutamate + ATP = L-glutamyl 5-phosphate + ADP [RHEA:14877]
Step 2 of 2: glutamate-5-semialdehyde dehydrogenase (EC 1.2.1.41). Genes: proA (MSTHT_1438, A0A0E3N992)
  L-glutamate 5-semialdehyde + phosphate + NADP(+) = L-glutamyl 5-phosphate + NADPH + H(+) [RHEA:19541]

Sub-pathway: L-proline from L-glutamate 5-semialdehyde
Step 1 of 1: pyrroline-5-carboxylate reductase (EC 1.5.1.2). Genes: proC (MSTHT_1436, A0A0E3H8Z1)
  L-proline + NADP(+) = (S)-1-pyrroline-5-carboxylate + NADPH + 2 H(+) [RHEA:14109]
  L-proline + NAD(+) = (S)-1-pyrroline-5-carboxylate + NADH + 2 H(+) [RHEA:14105]
